D-glucarate degradation in Mesocricetibacter intestinalis

Class: Carbohydrate acid metabolism. Proteins placed by automatic annotation (unreviewed entries).

Sub-pathway: 2,5-dioxopentanoate from D-glucarate
Step 1 of 2: glucarate dehydratase (EC 4.2.1.40). Genes: EDC45_0451 (A0A4R6VG59)
  D-glucarate = 5-dehydro-4-deoxy-D-glucarate + H2O [RHEA:14573]
